A KEGG organism pathway
Organism: Candidatus Campylobacter infans (Prokaryotes > Bacteria > Campylobacterota > Campylobacter)
Derived from the reference map by orthology, which does not show that the pathway is active here.

[Genes]
  CINF_1684: arginase [K01476; EC 3.5.3.1]
  petA (CINF_0378): ubiquinol cytochrome c oxidoreductase PetABC, [2Fe-2S] subunit [K00411; EC 7.1.1.8]

The pathway described above: Efferocytosis - Candidatus Campylobacter infans
KEGG pathway cinf04148
Class: Cellular Processes > Transport and catabolism
